Stachybotrys chartarum IBT 40288 (Stach1)
=========================================

Carbohydrate-active enzymes of this genome, by CAZy family (JGI protein ids).
Taxonomy ID: 1283842
Lineage: cellular organisms; Eukaryota; Opisthokonta; Fungi; Dikarya; Ascomycota; saccharomyceta; Pezizomycotina; leotiomyceta; sordariomyceta; Sordariomycetes; Hypocreomycetidae; Hypocreales; Stachybotryaceae; Stachybotrys; Stachybotrys chartarum
PMID: 25015739
Glycoside Hydrolases (GH) in 273 proteins; GlycosylTransferases (GT) in 104 proteins; Polysaccharide Lyases (PL) in 37 proteins; Carbohydrate Esterases (CE) in 29 proteins; Auxiliary Activitys (AA) in 109 proteins; Carbohydrate-Binding Modules (CBM) in 85 proteins

GH1
  10374
  525
GH2
  10096
  10167
  3783
  3398
  3178
  4943
GH3
  9333
  474
  5164
  1672
  2526
  110
  5166
  270
  8276
  10437
  242
  3179
  65
  5803
  9081
  2911
  7624
  9424
  8353
  10428
  8598
  727
  933
GH5
  9220
  2847
  9161
  10800
  3251
  8659
  10068
  1077
  11117
  9591
  5176
  6723
  4162
GH5+CBM1
  4085
GH6
  1953
  10893
  6084
  11285
GH7
  11258
  892
  10555
  5972
  8702
  4053
GH7+CBM1
  6193
GH10
  4575
  10126
  3304
GH10+CBM1
  2266
GH11
  10732
  10776
  221
  2690
  11259
  7680
  352
  8835
GH12
  9205
  783
  11304
GH13
  8143
  2528
  10965
  8814
  10142
  3382
  8757
GH13+GH133
  5952
GH15
  9059
GH15+CBM20
  11283
GH16
  3500
  4074
  7487
  8117
  5038
  7010
  757
  4192
  6228
  8583
  11010
  871
  2436
  5741
  1012
GH16+GH64
  6740
GH17
  4839
  8798
  2875
  3322
  8747
GH18
  3746
  10697
  636
  3996
  8498
  2313
  5009
  6303
  9817
  11185
  4283
  9455
GH18+CBM50
  3931
GH20
  9141
  5663
GH27
  2578
  1913
  11120
GH28
  3240
  1068
  8627
  11302
GH28+GH16
  9248
GH29
  7277
GH31
  10830
  4278
  3441
  67
  5165
  7967
  602
  9569
GH32
  793
  10141
  6439
  8984
  794
GH32+CBM38+CBM38+GH32+GH32
  4481
  1286
GH35
  1521
  2666
  10814
GH36
  8934
  8518
GH37
  4374
  8462
GH38
  5427
GH43
  2582
  5532
  10246
  8114
  3507
  5304
  4540
  10812
  5533
  7620
  5915
GH43+CBM35
  466
GH43+CBM42
  594
GH43+CBM6+CBM1
  6269
GH43+CBM91
  1874
  1307
  1958
  10853
GH43+CBMnc
  6456
  4375
GH45
  10071
  4805
GH47
  3718
  6246
  9157
  2784
  8144
  3362
  10837
  7465
  3830
GH51
  9336
  8271
GH53
  10523
GH55
  855
  998
GH62
  3528
GH62+CBM1
  10876
GH63
  4263
GH64
  6243
  3197
GH67
  2691
  8623
GH71
  2017
GH72
  8190
  3596
  3098
GH72+CBM43
  5449
GH74+CBM1
  3787
GH76
  4750
  10540
  1019
  8442
  3970
  6224
GH78
  7583
  881
  1333
  1331
  348
  10724
GH81
  5203
GH88
  9241
  1066
GH92
  7544
  604
GH94
  755
GH95
  3120
GH105
  462
  8620
GH114
  8763
GH115
  3848
  9970
  5199
  2012
GH125
  6423
GH128
  10445
  807
  4907
GH131
  6120
  9953
GH132
  9258
  2379
GH134
  11153
  10924
GH135
  7086
GH146
  464
GH152
  4447
GH154
  9243
  337
  4265
GH162
  10372
GH172
  8986
GHnc
  11354
  9851
  4892
  6116
  9754
  2934
  913
  4961
  10082
GT1
  2590
  4476
  7586
  880
  3177
  4474
  5855
  1901
  4160
  10128
  7305
  7949
  9384
  7846
  3548
GT2
  7260
  8400
  6249
  8412
  6438
  4109
  9204
  8771
  5236
  8399
  6396
  9478
  10767
  1725
GT3
  5710
GT4
  2250
  7326
  7348
  4916
  5558
  3018
GT8
  2086
  10980
  7424
  1229
  10845
  373
  1127
GT15
  5984
  234
  6560
  9806
GT20
  6135
  2972
  5886
GT21
  4311
GT22
  4143
  6861
  7054
  11128
GT24
  2866
GT31
  6926
  4609
  2796
GT32
  4126
  1226
  3899
  808
  2082
GT33
  3945
GT34
  2218
  7025
GT35
  10531
GT39
  3825
  1562
  8051
GT41
  8494
GT48
  2879
GT50
  9718
GT57
  6830
GT58
  5991
GT59
  5978
GT62
  4945
  8861
  4963
GT64
  1464
GT66
  6038
GT69
  53
  5262
GT76
  6254
GT90
  7905
  544
  10097
GTnc
  4553
  10098
  3065
  3502
  778
  2896
  1011
  10768
  7836
  8500
  4782
  861
  805
  7689
  5845
  2552
PL1
  10971
  10675
  809
  7615
  3781
  4312
  7104
  4796
  10223
  342
  2153
  7975
  1299
  2850
  7666
  6613
PL3
  11301
  7605
  10877
  11087
  1324
  925
  2045
  9948
  5477
  10484
PL4
  4187
  2826
  2018
PL9
  1739
  467
  2692
PL11
  9239
PL26
  2269
PL42
  7275
CE1
  2229
  10556
CE1+CBM1
  583
  10144
  1681
CE2
  9453
CE3
  895
CE3+CBM1
  1410
  7091
CE4
  8522
  9682
  9375
CE5
  7189
  7097
  2803
  882
  8027
CE5+CBM1
  6090
CE8
  4704
  10547
CE9
  5163
CE12
  8038
  9868
  4934
CE16
  2551
AA1
  10573
  3
  9769
  11067
  11145
  8545
  104
AA2
  8789
  1956
  8963
AA3
  10751
  2783
  2817
  10961
  429
  5598
  1321
  10824
  11182
  1941
  7280
  6310
  10916
  7714
  10448
  9909
  593
  1304
  7281
  1290
  8127
  10825
  11076
  1395
  893
  9878
AA5
  10569
  10112
  10289
AA6
  7915
AA8
  4714
  1516
AA8+AA12
  9911
AA8+AA3
  7087
  10728
AA8+AA3+CBM1
  7681
AA9
  9543
  10885
  5077
  3192
  1179
  11018
  1056
  11057
  3768
  10485
  10813
  9880
  10553
  10067
  10124
  708
  2514
  580
  8175
  4611
  11148
  1728
  10014
  8169
  623
  4167
  1323
  9445
  11296
  5340
  1645
  8116
  4103
  10796
  5098
  942
AA9+CBM1
  5063
  601
  1933
  11365
  10424
  321
  11021
  2529
AA11
  392
  2779
  7369
  1930
AA12
  5782
  10044
AA13+CBM20
  4699
AA16
  6361
  6363
  2330
  4388
AAnc
  8131
  8993
CBM1
  2013
  1052
  2772
CBM1+CE15
  220
CBM1+CE16
  2255
CBM1+GH10
  9335
CBM1+GH12
  797
CBM1+GH3
  10811
CBM1+GH43+CBM91
  784
  10247
CBM1+GH5
  710
  10904
  7899
CBM1+GH6
  5525
CBM1+PL1
  11024
CBM1+PL3
  9015
CBM6
  4395
CBM18+CBM18
  7
CBM18+CBM18+CBM18
  10793
CBM18+CBM18+GH18
  8
  11052
  10279
  1490
  8503
  10792
CBM18+CE4+CBM18
  4635
  9479
CBM18+GH16
  7645
CBM21
  1343
CBM32+AA5
  10614
  7608
CBM35+GH26
  5337
CBM38+GH32
  792
CBM48
  8761
CBM48+GH13
  8284
CBM50
  11053
  8429
  260
  10278
  3799
  5124
  10794
CBM50+CBM50
  1491
CBM50+CBM50+CBM50
  8502
  261
  11133
CBMnc
  6542